Organism: Rattus norvegicus (translated from human by orthology)
Evidence: text mining, prediction, high-throughput screens or automatic expansion of pathway diagrams; not curated as such by hand

Text-mined or predicted regulation:
- Egf acts on [this gene product] [BEL-Large-Corpus; PMID 17081983]
- Gata3 induces transcription of [this gene product] [IntAct, DoRothEA confidence D; PMID 26028330]
- Transcription factors without a cited paper, each regulates transcription of [this gene product]: A0A8I5ZMQ8 [ENCODE-proximal, HOCOMOCO, JASPAR, PAZAR, DoRothEA confidence C]; E2f4, Egr1, Esr1, Ets1, Fos, Foxa1, Foxp1, Mitf, Tal1 [PAZAR, DoRothEA confidence D]

Target: A6HB88
Identifier: A6HB88